Coenzyme A biosynthesis in Mycoplasmopsis agalactiae PG2

Class: Cofactor biosynthesis. Proteins placed by automatic annotation (unreviewed entries).

Sub-pathway: CoA from (R)-pantothenate
Step 4 of 5: pantetheine-phosphate adenylyltransferase (EC 2.7.7.3). Genes: coaD (MAG1410, A5IXT0)
  (R)-4'-phosphopantetheine + ATP + H(+) = 3'-dephospho-CoA + diphosphate [RHEA:19801]
